FMN biosynthesis in Breoghania corrubedonensis

Class: Cofactor biosynthesis. Proteins placed by automatic annotation (unreviewed entries).

Sub-pathway: FMN from riboflavin (ATP route)
Step 1 of 1: riboflavin kinase (EC 2.7.1.26); FAD synthase (EC 2.7.7.2). Genes: C8N35_101338 (A0A2T5VEX5)
  riboflavin + ATP = FMN + ADP + H(+) [RHEA:14357]
  FMN + ATP + H(+) = FAD + diphosphate [RHEA:17237]
